Organism: Caulobacter vibrioides OR37. Proteins placed by automatic annotation (unreviewed entries).

Sub-pathway: CDP-diacylglycerol from sn-glycerol 3-phosphate
Step 3 of 3: phosphatidate cytidylyltransferase (EC 2.7.7.41). Genes: OR37_00165 (R0D5N1)
  a 1,2-diacyl-sn-glycero-3-phosphate + CTP + H(+) = a CDP-1,2-diacyl-sn-glycerol + diphosphate [RHEA:16229]

Pathway: CDP-diacylglycerol biosynthesis (phospholipid metabolism) in Caulobacter vibrioides OR37.
